(R)-pantothenate biosynthesis in Dysosmobacter welbionis

Class: Cofactor biosynthesis. Proteins placed by automatic annotation (unreviewed entries).

Sub-pathway: (R)-pantoate from 3-methyl-2-oxobutanoate
Step 2 of 2: 2-dehydropantoate 2-reductase (EC 1.1.1.169). Genes: EIO64_16000 (A0A4D7AXA5)
  (R)-pantoate + NADP(+) = 2-dehydropantoate + NADPH + H(+) [RHEA:16233]
